Pathway: D-Amino acid metabolism - Lentibacter algarum
KEGG pathway lalg00470
Organism: Lentibacter algarum (Prokaryotes > Bacteria > Alphaproteobacteria > Lentibacter)
The steps and any description are KEGG's general ones. This genome's genes are matched to them by orthology.
Class: Metabolism > Metabolism of other amino acids

Reactions:
  D-Arginine => 5-Guanidino-2-oxopentanoate. D-Arginine + Acceptor + H2O <=> 5-Guanidino-2-oxopentanoate + Ammonia + Reduced acceptor (R11018, EC 1.4.99.6). Catalysed by D-arginine dehydrogenase: LentiSH36_00149.
  D-Ornithine <=> 5-Amino-2-oxopentanoic acid. D-Ornithine + 2-Oxo acid <=> 5-Amino-2-oxopentanoic acid + D-Amino acid (R02459, EC 2.6.1.21). Catalysed by D-alanine transaminase: dat (LentiSH36_02530).
  D-Arginine <=> 5-Guanidino-2-oxopentanoate. D-Arginine + 2-Oxo acid <=> 5-Guanidino-2-oxopentanoate + D-Amino acid (R02924, EC 2.6.1.21). Catalysed by D-alanine transaminase: dat.
  L-Alanine <=> D-Alanine (R00401, EC 5.1.1.1). Catalysed by alanine racemase: alr (LentiSH36_01472).
  D-Alanine <=> Pyruvate. D-Alanine + 2-Oxoglutarate <=> Pyruvate + D-Glutamate (R01148, EC 2.6.1.21). Catalysed by D-alanine transaminase: dat.
  D-Alanine => D-Alanyl-D-alanine. ATP + 2 D-Alanine <=> ADP + Orthophosphate + D-Alanyl-D-alanine (R01150, EC 6.3.2.4). Catalysed by D-alanine-D-alanine ligase: ddl (LentiSH36_01687).
  D-Alanine <=> Pyruvate. D-Amino acid + Pyruvate <=> 2-Oxo acid + D-Alanine (R01344, EC 2.6.1.21). Catalysed by D-alanine transaminase: dat.
  D-Glutamine => D-Glutamate. D-Glutamine + H2O <=> D-Glutamate + Ammonia (R01579, EC 3.5.1.2). Catalysed by phosphoribosylformylglycinamidine synthase subunit PurQ / glutaminase: purQ (LentiSH36_01101).
  D-Glutamate => UDP-N-acetylmuramoyl-L-alanyl-D-glutamate. ATP + UDP-N-acetylmuramoyl-L-alanine + D-Glutamate <=> ADP + Orthophosphate + UDP-N-acetylmuramoyl-L-alanyl-D-glutamate (R02783, EC 6.3.2.9). Catalysed by UDP-N-acetylmuramoylalanine--D-glutamate ligase: murD (LentiSH36_00848).
  D-Glutamate => N-Acetyl-D-glutamate. D-Glutamate + Acetyl-CoA <=> N-Acetyl-D-glutamate + CoA (R13096, EC 2.3.1.-). Catalysed by D-glutamate N-acetyltransferase: LentiSH36_02532.
  N-Acetyl-D-glutamate <=> N-Acetyl-L-glutamate (R13097, EC 5.1.1.25). Catalysed by L-Ala-D/L-Glu epimerase / N-acetyl-D-glutamate racemase: LentiSH36_02531.
  L-Glutamate <=> D-Glutamate (R00260, EC 5.1.1.3). Catalysed by glutamate racemase: LentiSH36_01144.
  D-Phenylalanine <=> Phenylpyruvate. D-Phenylalanine + 2-Oxoglutarate <=> Phenylpyruvate + D-Glutamate (R01582, EC 2.6.1.21). Catalysed by D-alanine transaminase: dat.
  LL-2,6-Diaminoheptanedioate <=> meso-2,6-Diaminoheptanedioate (R02735, EC 5.1.1.7). Catalysed by diaminopimelate epimerase: dapF (LentiSH36_02606).
  meso-2,6-Diaminoheptanedioate => L-Lysine. meso-2,6-Diaminoheptanedioate <=> L-Lysine + CO2 (R00451, EC 4.1.1.20). Catalysed by diaminopimelate decarboxylase: lysA (LentiSH36_00585).
  D-Lysine => 6-Amino-2-oxohexanoate. D-Lysine + 2-Oxo acid <=> 6-Amino-2-oxohexanoate + D-Amino acid (R02851, EC 2.6.1.21). Catalysed by D-alanine transaminase: dat.
